N(7)-methylguanine-tRNA biosynthesis in Ruminococcus bovis

Class: tRNA modification. Proteins placed by automatic annotation (unreviewed entries).

Member: tRNA (guanine(46)-N(7))-methyltransferase (EC 2.1.1.33). Genes: trmB (E5Z56_03515, A0A4P8XWI9)
  guanosine(46) in tRNA + S-adenosyl-L-methionine = N(7)-methylguanosine(46) in tRNA + S-adenosyl-L-homocysteine [RHEA:42708]
